Homologous recombination - Peterkaempfera bronchialis
KEGG pathway stri03440
Organism: Peterkaempfera bronchialis (Prokaryotes > Bacteria > Actinomycetota > Peterkaempfera)
Derived from the reference map by orthology, which does not show that the pathway is active here.
Class: Genetic Information Processing > Replication and repair

Homologous recombination (HR) is essential for the accurate repair of DNA double-strand breaks (DSBs), potentially lethal lesions. HR takes place in the late S-G2 phase of the cell cycle and involves the generation of a single-stranded region of DNA, followed by strand invasion, formation of a Holliday junction, DNA synthesis using the intact strand as a template, branch migration and resolution. It is investigated that RecA/Rad51 family proteins play a central role. The breast cancer susceptibility protein Brca2 and the RecQ helicase BLM (Bloom syndrome mutated) are tumor suppressors that maintain genome integrity, at least in part, through HR.

Genes:
* ssb (C7M71_009355): single-stranded DNA-binding protein [K03111]
* ssb (C7M71_015365): single-stranded DNA-binding protein [K03111]
* C7M71_015515: DNA replication/repair protein RecF [K03629]
* C7M71_008605: DNA repair protein RecO [K03584]
* C7M71_016565: recombination protein RecR [K06187]
* recA (C7M71_022280): recombinase RecA [K03553]
* C7M71_028285: Holliday junction branch migration protein RuvA [K03550]
* C7M71_028290: Holliday junction branch migration DNA helicase RuvB [K03551; EC 5.6.2.4]
* C7M71_021470: ATP-dependent DNA helicase RecG [K03655; EC 5.6.2.4]
* C7M71_009420: ATP-dependent RecD-like DNA helicase [K03581; EC 3.1.11.5]
* C7M71_005990: DNA polymerase III subunit alpha [K02337; EC 2.7.7.7]
* C7M71_016310: DNA polymerase III subunit beta [K02338; EC 2.7.7.7]
* C7M71_015505: DNA polymerase III subunit beta [K02338; EC 2.7.7.7]
* holA (C7M71_008730): DNA polymerase III subunit delta [K02340; EC 2.7.7.7]
* C7M71_016840: DNA polymerase III subunit delta' [K02341; EC 2.7.7.7]
* C7M71_024170: DEDDh family exonuclease [K02342; EC 2.7.7.7]
* C7M71_017520: 3'-5' exonuclease [K02342; EC 2.7.7.7]
* C7M71_005680: 3'-5' exonuclease [K02342; EC 2.7.7.7]
* C7M71_028165: 3'-5' exonuclease [K02342; EC 2.7.7.7]
